Organism: Mus musculus (translated from human by orthology)

Regulation collected from pathway and interaction resources:
- Binding partners, no direction known: Srpk1 [HINT, InnateDB, IntAct; PMID 23602568, 32707033]

Target: Srpk3
Identifier: Q9Z0G2
Protein name: SRSF protein kinase 3